Gluconeogenesis in Lactiplantibacillus mudanjiangensis

Class: Carbohydrate biosynthesis. Proteins placed by automatic annotation (unreviewed entries).

Member: glucose-6-phosphate isomerase (EC 5.3.1.9). Genes: pgi (MUDAN_MDHGFNIF_01412, A0A660E9N7)
  alpha-D-glucose 6-phosphate = beta-D-fructose 6-phosphate [RHEA:11816]
Member: triose-phosphate isomerase (EC 5.3.1.1). Genes: tpiA (MUDAN_MDHGFNIF_00506, A0A660E2D1)
  D-glyceraldehyde 3-phosphate = dihydroxyacetone phosphate [RHEA:18585]
Member: phosphoenolpyruvate carboxykinase (ATP) (EC 4.1.1.49). Genes: MUDAN_MDHGFNIF_00406 (A0A660DVN8)
  oxaloacetate + ATP = phosphoenolpyruvate + ADP + CO2 [RHEA:18617]
